Organism: Planococcus versutus. Proteins placed by automatic annotation (unreviewed entries).

Member: UDP-N-acetylglucosamine diphosphorylase (EC 2.7.7.23); glucosamine-1-phosphate N-acetyltransferase (EC 2.3.1.157). Genes: glmU (I858_007585, A0A1B1S0Z0)
  N-acetyl-alpha-D-glucosamine 1-phosphate + UTP + H(+) = UDP-N-acetyl-alpha-D-glucosamine + diphosphate [RHEA:13509]
  alpha-D-glucosamine 1-phosphate + acetyl-CoA = N-acetyl-alpha-D-glucosamine 1-phosphate + CoA + H(+) [RHEA:13725]

Pathway: LPS lipid A biosynthesis (bacterial outer membrane biogenesis) in Planococcus versutus.
